LPS O-antigen biosynthesis in Marinobacter maroccanus

Class: Bacterial outer membrane biogenesis. Proteins placed by automatic annotation (unreviewed entries).

Member: dTDP-4-dehydrorhamnose reductase (EC 1.1.1.133). Genes: KEHDKFFH_16765 (A0A2S5Z6J5)
  dTDP-beta-L-rhamnose + NADP(+) = dTDP-4-dehydro-beta-L-rhamnose + NADPH + H(+) [RHEA:21796]
